Organism: Quercus lobata
Source: MapMan bin assignment (PLAZA 5.0)

Genes assigned to this bin (1):
- SR (serine racemase)

MapMan bin: Amino acid metabolism > amino acid racemization > PLP-dependent serine racemase
Identifier: 4.3.1
Parent bin: Amino acid metabolism > amino acid racemization
